Protein biosynthesis > translation initiation > mRNA loading > eIF-iso4F unwinding complex > component eIF-iso4E
Tripterygium wilfordii, MapMan bin assignment (PLAZA 5.0)

Identifier: 17.4.2.4.1
Parent bin: Protein biosynthesis > translation initiation > mRNA loading > eIF-iso4F unwinding complex

Genes assigned to this bin (2):
- TWI09G1080
- TWI73G1025
